# Protein processing in endoplasmic reticulum - Streptomyces fodineus
KEGG pathway spun04141
Organism: Streptomyces fodineus (Prokaryotes > Bacteria > Actinomycetota > Streptomyces)
Derived from the reference map by orthology, which does not show that the pathway is active here.
Class: Genetic Information Processing > Folding, sorting and degradation

Genes:
BFF78_09375: AAA family ATPase [K13525]
BFF78_02345: molecular chaperone HtpG [K04079]
BFF78_13190: HSP90 family protein [K04079]
BFF78_01630: heat-shock protein Hsp20 [K13993]
BFF78_05350: heat-shock protein [K13993]
BFF78_41595: heat-shock protein Hsp20 [K13993]
BFF78_41790: molecular chaperone [K13993]
BFF78_41800: heat-shock protein Hsp20 [K13993]
BFF78_41820: heat-shock protein Hsp20 [K13993]
